A KEGG organism pathway
Organism: Trachymyrmex septentrionalis (Eukaryotes > Animals > Insects > Hymenoptera)
Projected from a reference pathway through KEGG orthologs, so not all of it need apply to this organism.
Only part of this genome's gene assignments is listed here.

Interactions and regulation (reference wiring, genes placed by orthology)
- 108753808 [VAMP4] activates Syx16.
- Ykt6 activates Syx7.
- Bet1 activates the complex of Sec22 + Membrin + Syx5.
- Sec22 activates the complex of Sec20 + Use1 + Syx18.

Genes
- Syx7 (108747273): syntaxin 7 [K08488]
- Syx16 (108756721): syntaxin 16 [K08489]
- Syx5 (108754839): syntaxin 5 [K08490]
- Syx17 (108751527): syntaxin 17 [K08491]
- Syx18 (108753082): syntaxin 18 [K08492]
- Gos28 (108756503): Golgi SNAP receptor complex member 1 [K08495]
- Membrin (108746238): Golgi SNAP receptor complex member 2 [K08496]
- Sec20 (108755015): protein transport protein SEC20 [K08497]
- Bet1 (108756571): blocked early in transport 1 [K08504]
- Use1 (108753009): unconventional SNARE in the endoplasmic reticulum protein 1 [K08507]
- Snap29 (108753106): synaptosomal-associated protein 29 [K08509]
- 108753808: vesicle-associated membrane protein 4 [K08513]
- Ykt6 (108751581): synaptobrevin homolog YKT6 [K08516]
- Sec22 (108746212): vesicle transport protein SEC22 [K08517]
- nSyb (108753537): vesicle-associated membrane protein 2 isoform X1 [K13504]
- Syb (108753539): synaptobrevin-1 isoform X1 [K13504]

This pathway is SNARE interactions in vesicular transport - Trachymyrmex septentrionalis.
KEGG pathway tsep04130
Class: Genetic Information Processing > Folding, sorting and degradation
